Pectin degradation in Tessaracoccus rhinocerotis

Class: Glycan metabolism. Proteins placed by automatic annotation (unreviewed entries).

Sub-pathway: 2-dehydro-3-deoxy-D-gluconate from pectin
Step 4 of 5: 5-dehydro-4-deoxy-D-glucuronate isomerase (EC 5.3.1.17). Genes: kduI (FOJ82_11555, A0A553JZL6)
  5-dehydro-4-deoxy-D-glucuronate = 3-deoxy-D-glycero-2,5-hexodiulosonate [RHEA:23896]
